IMP biosynthesis via salvage pathway in Sarcophilus harrisii

Class: Purine metabolism. Proteins placed by automatic annotation (unreviewed entries).

Sub-pathway: IMP from AMP
Step 1 of 1: AMP deaminase (EC 3.5.4.6). Genes: AMPD3 (G3VBT3), AMPD1 (A0A7N4PYR3)
  AMP + H2O + H(+) = IMP + NH4(+) [RHEA:14777]

Sub-pathway: IMP from hypoxanthine
Step 1 of 1: hypoxanthine phosphoribosyltransferase (EC 2.4.2.8). Genes: PRTFDC1 (G3WXH3)
  IMP + diphosphate = hypoxanthine + 5-phospho-alpha-D-ribose 1-diphosphate [RHEA:17973]
Step 1 of 1: hypoxanthine phosphoribosyltransferase (EC 2.4.2.8). Genes: LOC100932781 (A0A7N4PMC7)
  IMP + diphosphate = hypoxanthine + 5-phospho-alpha-D-ribose 1-diphosphate [RHEA:17973]
  GMP + diphosphate = guanine + 5-phospho-alpha-D-ribose 1-diphosphate [RHEA:25424]
Step 1 of 1: hypoxanthine phosphoribosyltransferase (EC 2.4.2.8). Genes: HPRT1 (G3W195)
  GMP + diphosphate = guanine + 5-phospho-alpha-D-ribose 1-diphosphate [RHEA:25424]
  IMP + diphosphate = hypoxanthine + 5-phospho-alpha-D-ribose 1-diphosphate [RHEA:17973]
